MapMan bin: Protein homeostasis > ubiquitin-proteasome system > N-degron pathways > Pro/N-degron pathway > GID ubiquitination complex > deubiquitinase component (GID6/UBP14)
Species: Arabidopsis thaliana
Database: MapMan bin assignment (MapMan store resource 532)
Identifier: 19.2.1.3.1.6
Parent bin: Protein homeostasis > ubiquitin-proteasome system > N-degron pathways > Pro/N-degron pathway > GID ubiquitination complex

Genes assigned to this bin (1):
- UBP14 (ubiquitin-specific protease 14)
